Lactococcus lactis 1064-C11: enzymatic reactions outside pathways, EC 1.1

Source: Lactococcus_lactis_1064_C11_PGDB

Reactions:
- D-glycerate + NAD+ <=> H+ + hydroxypyruvate + NADH (EC 1.1.1.29; GLYCERATE-DEHYDROGENASE-RXN)
   enzyme: Glycerate dehydrogenase, encoded by hprA (PPHIGDPK_01637)
- 2-dehydropantoate + NADH + H+ => (S)-pantoate + NAD+ (EC 1.1.1.169; RXN-22913)
   enzyme: 2-dehydropantoate 2-reductase, encoded by panE (PPHIGDPK_00624)
- a uridine in tRNA + NADPH + H+ => a 5,6-dihydrouridine in tRNA + NADP+ (EC 1.1.1; RXN0-1281)
   enzyme: putative tRNA-dihydrouridine synthase, encoded by dus (PPHIGDPK_01606)
- sn-glycerol 3-phosphate + NADP+ <=> H+ + L-glyceraldehyde 3-phosphate + NADPH (EC 1.1.1; RXN0-5410)
   enzyme: L-glyceraldehyde 3-phosphate reductase, encoded by gpr (PPHIGDPK_01635)
- D-glycerate + NAD+ <=> H+ + tartronate semialdehyde + NADH (EC 1.1.1; RXN0-5289)
   enzyme: 2-hydroxy-3-oxopropionate reductase, encoded by glxR (PPHIGDPK_00781)
- S-adenosyl-L-methionine + a [sulfatase] L-serine => a [sulfatase]-3-oxo-L-alanine + 5'-deoxyadenosine + L-methionine + H+ (EC 1.1.98.7; RXN-20179)
   enzyme: Anaerobic sulfatase-maturating enzyme, encoded by PPHIGDPK_00741
- histidinol + 2 NAD+ + H2O => L-histidine + 2 NADH + 3 H+ (EC 1.1.1.23; RXN-8001)
   enzyme: Histidinol dehydrogenase, encoded by hisD (PPHIGDPK_01497)
- 3-[(3'-methylsulfanyl)propyl]malate + NAD+ => 6-(methylsulfanyl)-2-oxohexanoate + CO2 + NADH (EC 1.1.1.85; RXNQT-4165)
   enzyme: 3-isopropylmalate dehydrogenase, encoded by leuB (PPHIGDPK_01508)
- 3-[(4'-methylsulfanyl)butyl]malate + NAD+ => 7-(methylsulfanyl)-2-oxoheptanoate + CO2 + NADH (EC 1.1.1.85; RXNQT-4168)
   enzyme: 3-isopropylmalate dehydrogenase, encoded by leuB (PPHIGDPK_01508)
- 3-[(5'-methylsulfanyl)pentyl]malate + NAD+ => 8-(methylsulfanyl)-2-oxooctanoate + CO2 + NADH (EC 1.1.1.85; RXNQT-4171)
   enzyme: 3-isopropylmalate dehydrogenase, encoded by leuB (PPHIGDPK_01508)
- 3-[(6'-methylsulfanyl)hexyl]malate + NAD+ => 9-(methylsulfanyl)-2-oxononanoate + CO2 + NADH (EC 1.1.1.85; RXNQT-4174)
   enzyme: 3-isopropylmalate dehydrogenase, encoded by leuB (PPHIGDPK_01508)
- 3-[(7'-methylsulfanyl)heptyl]malate + NAD+ => 10-(methylsulfanyl)-2-oxodecanoate + CO2 + NADH (EC 1.1.1.85; RXNQT-4178)
   enzyme: 3-isopropylmalate dehydrogenase, encoded by leuB (PPHIGDPK_01508)
- (2R,3S)-3-isopropylmalate + NAD+ => 4-methyl-2-oxopentanoate + CO2 + NADH (EC 1.1.1.85; RXN-13158)
   enzyme: 3-isopropylmalate dehydrogenase, encoded by leuB (PPHIGDPK_01508)
- 3-ethylmalate + NAD+ => 2-oxovalerate + CO2 + NADH (EC 1.1.1.85; RXN-14986)
   enzyme: 3-isopropylmalate dehydrogenase, encoded by leuB (PPHIGDPK_01508)
- dioxygen + sn-glycerol 3-phosphate => hydrogen peroxide + glycerone phosphate (EC 1.1.3.21; GLYCEROL-3-PHOSPHATE-OXIDASE-RXN)
   enzyme: Alpha-glycerophosphate oxidase, encoded by glpO (PPHIGDPK_01336)
- D-threo-isocitrate + NADP+ <=> 2-oxoglutarate + CO2 + NADPH (EC 1.1.1.42; ISOCITDEH-RXN)
   enzyme: Isocitrate dehydrogenase [NADP], encoded by icd (PPHIGDPK_00558)
- glyoxal + NAD(P)H + H+ => glycolaldehyde + NAD(P)+ (EC 1.1.1.91; RXN-19387)
   enzyme: Glyoxal reductase, encoded by yvgN (PPHIGDPK_01003)
- formate + a ribonucleoside triphosphate + H+ => a 2'-deoxyribonucleoside 5'-triphosphate + CO2 + H2O (EC 1.1.98.6; RIBONUCLEOSIDE-TRIP-REDUCT-RXN)
   enzyme: Anaerobic ribonucleoside-triphosphate reductase, encoded by nrdD (PPHIGDPK_01073)
- formate + UTP + H+ => dUTP + CO2 + H2O (EC 1.1.98.6; RXN0-724)
   enzyme: Anaerobic ribonucleoside-triphosphate reductase, encoded by nrdD (PPHIGDPK_01073)
- formate + CTP + H+ => dCTP + CO2 + H2O (EC 1.1.98.6; RXN0-723)
   enzyme: Anaerobic ribonucleoside-triphosphate reductase, encoded by nrdD (PPHIGDPK_01073)
- scyllo-inositol + NADP+ <=> scyllo-inosose + NADPH + H+ (EC 1.1.1.371; RXN-14347)
   enzyme: scyllo-inositol 2-dehydrogenase (NADP(+)), encoded by iolW (PPHIGDPK_00435)
- L-allo-threonine + NADP+ => aminoacetone + CO2 + NADPH (EC 1.1.1.381; RXN-16001)
   enzyme: NADP-dependent 3-hydroxy acid dehydrogenase YdfG, encoded by ydfG (PPHIGDPK_02225)
- 3-(imidazol-5-yl)lactate + NAD+ <=> 3-(imidazol-5-yl)pyruvate + NADH + H+ (EC 1.1.1.27; RXN-7572)
   enzyme: L-lactate dehydrogenase 1, encoded by ldhA (PPHIGDPK_00633)
   enzyme: L-lactate dehydrogenase 2, encoded by ldhB (PPHIGDPK_00964)
   enzyme: L-lactate dehydrogenase, encoded by ldh (PPHIGDPK_00195)
- L-dihydroanticapsin + NAD+ <=> L-anticapsin + NADH + H+ (EC 1.1.1.385; RXN-16285)
   enzyme: Dihydroanticapsin 7-dehydrogenase, encoded by bacC (PPHIGDPK_02006)
- L-serine + NADP+ => 2-aminoacetaldehyde + NADPH + CO2 (EC 1.1.1.276; RXN-16003)
   enzyme: Serine 3-dehydrogenase, encoded by sdh_3 (PPHIGDPK_02279), sdh_1 (PPHIGDPK_01210), sdh_2 (PPHIGDPK_01269)
- D-gluconate 6-phosphate + NAD+ <=> D-ribulose 5-phosphate + CO2 + NADH (EC 1.1.1.343; RXN-3341)
   enzyme: 6-phosphogluconate dehydrogenase, NAD(+)-dependent, decarboxylating, encoded by PPHIGDPK_00752
- L-iditol + NAD+ <=> keto-L-sorbose + NADH + H+ (EC 1.1.1.14; L-IDITOL-2-DEHYDROGENASE-RXN)
   enzyme: Sorbitol dehydrogenase, encoded by gutB (PPHIGDPK_00352)
